One subsystem of EMBL GEMs Deinococcus puniceus DY1, a genome-scale metabolic model of Deinococcus puniceus DY1: 3 reactions and 3 genes.
The model file names no subsystems; reactions are grouped by the subsystem or pathway that their identifiers have in BiGG, VMH, KEGG or MetaCyc, so a group may be only a fragment of its pathway.

reaction | equation | compartment | EC | gene rule | PMID
Adenylate kinase (d form) | DAMP + DATP <-> 2 DADP | cytosol | - | WP_064015338.1 | -
Nucleoside-diphosphate kinase (ATP dIDP) | ATP + DIDP -> ADP + DITP | cytosol | 2.7.4.6 | WP_019012198.1 | -
Sulfate adenylyltransferase | ATP + H+ + Sulfate -> Adenosine 5'-phosphosulfate + Diphosphate | cytosol | 2.7.7.4 | WP_082869845.1 | -

Subsystem: Nucleotides